Selenocysteinyl-tRNA(Sec) biosynthesis in Vibrio hangzhouensis

Class: Aminoacyl-tRNA biosynthesis. Proteins placed by automatic annotation (unreviewed entries).

Sub-pathway: L-seryl-tRNA(Sec) from L-serine and tRNA(Sec)
Step 1 of 1: serine--tRNA ligase (EC 6.1.1.11). Genes: serS (SAMN04488244_11342, A0A1H5ZWD0)
  tRNA(Sec) + L-serine + ATP = L-seryl-tRNA(Sec) + AMP + diphosphate + H(+) [RHEA:42580]
  tRNA(Ser) + L-serine + ATP = L-seryl-tRNA(Ser) + AMP + diphosphate + H(+) [RHEA:12292]
